A KEGG organism pathway
Organism: Amycolatopsis coloradensis (Prokaryotes > Bacteria > Actinomycetota > Amycolatopsis)
Genes are placed on KEGG's reference pathway by orthology. The organism may not use every step.
Only part of this genome's gene assignments is listed here.

Reactions
UDP-N-acetyl-D-glucosamine + di-trans,poly-cis-Undecaprenyl phosphate => N-Acetyl-alpha-D-glucosaminyl-diphospho-ditrans,octacis-undecaprenol. UDP-N-acetyl-D-glucosamine + di-trans,poly-cis-Undecaprenyl phosphate <=> N-Acetyl-alpha-D-glucosaminyl-diphospho-ditrans,octacis-undecaprenol + UMP (R12859, EC 2.7.8.33). Catalysed by UDP-GlcNAc:undecaprenyl-phosphate/decaprenyl-phosphate GlcNAc-1-phosphate transferase: LCL61_35320.

Name of this pathway: Teichoic acid biosynthesis - Amycolatopsis coloradensis
KEGG pathway acor00552
Class: Metabolism > Glycan biosynthesis and metabolism
